Hydrogen sulfide biosynthesis in Kribbella qitaiheensis

Class: Sulfur metabolism. Proteins placed by automatic annotation (unreviewed entries).

Sub-pathway: sulfite from sulfate
Step 2 of 3: adenylyl-sulfate kinase (EC 2.7.1.25). Genes: cysC (F1D05_34115, A0A7G6XAM5)
  adenosine 5'-phosphosulfate + ATP = 3'-phosphoadenylyl sulfate + ADP + H(+) [RHEA:24152]
